# Caprolactam degradation - Aquicella siphonis
KEGG pathway asip00930
Organism: Aquicella siphonis (Prokaryotes > Bacteria > other Gammaproteobacteria > Aquicella)
Genes are placed on KEGG's reference pathway by orthology. The organism may not use every step.
Class: Metabolism > Xenobiotics biodegradation and metabolism

Reactions:
* 5-Carboxy-2-pentenoyl-CoA => (3S)-3-Hydroxyadipyl-CoA. 5-Carboxy-2-pentenoyl-CoA + H2O <=> (3S)-3-Hydroxyadipyl-CoA (R06942, EC 4.2.1.17). Catalysed by 3-hydroxyacyl-CoA dehydrogenase / enoyl-CoA hydratase / 3-hydroxybutyryl-CoA epimerase: fadJ (AQUSIP_11820).
* (3S)-3-Hydroxyadipyl-CoA => 3-Oxoadipyl-CoA. (3S)-3-Hydroxyadipyl-CoA + NAD+ <=> 3-Oxoadipyl-CoA + NADH + H+ (R06941, EC 1.1.1.35). Catalysed by 3-hydroxyacyl-CoA dehydrogenase / enoyl-CoA hydratase / 3-hydroxybutyryl-CoA epimerase: fadJ.
* Cyclohexane => Cyclohexanol. Cyclohexane + Oxygen + NADH + H+ <=> Cyclohexanol + NAD+ + H2O (R06945, EC 1.14.15.3). Catalysed by alkane 1-monooxygenase: alkB2 (AQUSIP_08790).
